Cardiac conduction

Organism: Dictyostelium discoideum
Source: Reactome R-DDI-5576891; GO: cardiac conduction (GO:0061337)

Inferred computationally, by protein orthology, from the curated human pathway; names of forms and residue numbers follow that pathway's proteins.

Parent pathway: Muscle contraction
Sub-pathways:
- Physiological factors
- Ion homeostasis

References, PMID: 21357845, 19808464, 26140724

Members (sub-pathways included) (11): D2, DDB_G0276969, DDB_G0279717, DDB_G0284605, DDB_G0285555, DDB_G0289473, DDB_G0291344, cryS, iplA, patA, redB